Organism: Geodermatophilus ruber. Proteins placed by automatic annotation (unreviewed entries).

Sub-pathway: heme O from protoheme
Step 1 of 1: heme o synthase (EC 2.5.1.141). Genes: ctaB (SAMN04488085_106116, A0A1I4EQL3)
  heme b + (2E,6E)-farnesyl diphosphate + H2O = Fe(II)-heme o + diphosphate [RHEA:28070]

Pathway: heme O biosynthesis (porphyrin-containing compound metabolism) in Geodermatophilus ruber.
